Pathway: Fructose and mannose metabolism - Streptococcus agalactiae NEM316 (serotype III)
KEGG pathway san00051
Organism: Streptococcus agalactiae NEM316 (serotype III) (Prokaryotes > Bacteria > Bacilli > Streptococcus)
Genes are placed on KEGG's reference pathway by orthology. The organism may not use every step.
Class: Metabolism > Carbohydrate metabolism

Reactions:
  D-Fructose 6-phosphate <=> D-Mannose 6-phosphate. D-Mannose 6-phosphate <=> D-Fructose 6-phosphate (R00772, EC 5.3.1.8). Catalysed by mannose-6-phosphate isomerase: gbs1732.
  D-Fructose => D-Fructose 6-phosphate. ATP + D-Fructose <=> ADP + D-Fructose 6-phosphate (R00760, EC 2.7.1.4). Catalysed by fructokinase: gbs1733.
  D-Fructose 6-phosphate => D-Fructose 1,6-bisphosphate. ATP + D-Fructose 6-phosphate <=> ADP + D-Fructose 1,6-bisphosphate (R00756, EC 2.7.1.11). Catalysed by 6-phosphofructokinase 1: pfk.
  D-Fructose 1,6-bisphosphate => D-Fructose 6-phosphate. D-Fructose 1,6-bisphosphate + H2O <=> D-Fructose 6-phosphate + Orthophosphate (R00762, EC 3.1.3.11). Catalysed by fructose-1,6-bisphosphatase III: gbs0562.
  D-Fructose 1,6-bisphosphate <=> D-Glyceraldehyde 3-phosphate. D-Fructose 1,6-bisphosphate <=> Glycerone phosphate + D-Glyceraldehyde 3-phosphate (R01068, EC 4.1.2.13). Catalysed by fructose-bisphosphate aldolase, class II: gbs0125.
  D-Glyceraldehyde 3-phosphate <=> Glycerone phosphate (R01015, EC 5.3.1.1). Catalysed by triosephosphate isomerase (TIM): gbs0783.
  D-Fructose 1-phosphate <=> Glycerone phosphate + D-Glyceraldehyde (R02568, EC 4.1.2.13). Catalysed by fructose-bisphosphate aldolase, class II: gbs0125.
  D-Fructose 1-phosphate => D-Fructose 1,6-bisphosphate. ATP + D-Fructose 1-phosphate <=> ADP + D-Fructose 1,6-bisphosphate (R13203, EC 2.7.1.56). Catalysed by 1-phosphofructokinase: gbs1417.
  D-Fructose => D-Fructose 1-phosphate. Protein N(pi)-phospho-L-histidine + D-Fructose <=> Protein histidine + D-Fructose 1-phosphate (R03232, EC 2.7.1.202). Catalysed by fructose PTS system EIIBC or EIIC component: gbs1416.
  D-Mannose => D-Mannose 6-phosphate. Protein N(pi)-phospho-L-histidine + D-Mannose <=> Protein histidine + D-Mannose 6-phosphate (R02630, EC 2.7.1.191). Catalysed by mannose PTS system EIIA component: gbs1939; mannose PTS system EIIAB component: gbs0348; mannose PTS system EIIC component: gbs0347; mannose PTS system EIID component: gbs0346, gbs1936.

Compounds on the reference map, across all species:
D-Fructose 6-phosphate; D-Fructose; GDP-mannose; Glycerone phosphate; D-Glyceraldehyde 3-phosphate; D-Mannose; (S)-Lactate; L-Sorbose; alpha-D-Glucose; D-Mannose 6-phosphate; GDP-L-fucose; D-Fructose 1,6-bisphosphate; Mannitol; (S)-Lactaldehyde; Mannan; L-Rhamnose; D-Glyceraldehyde; D-Mannose 1-phosphate; D-Mannitol 1-phosphate; beta-D-Fructose 2,6-bisphosphate; D-Sorbitol; L-Rhamnulose; GDP-D-mannuronate; L-Fucose; D-Fructose 1-phosphate; Sorbitol 6-phosphate; L-Fuculose 1-phosphate; L-Rhamnulose 1-phosphate; GDP-4-dehydro-6-deoxy-D-mannose; Fructan; D-Allose; L-Fuconate; L-Fuculose; (Alginate)n; L-Rhamnonate; L-Rhamnofuranose; 1,4-beta-D-Mannan; Sorbose 1-phosphate; D-Allose 6-phosphate; GDP-6-deoxy-D-talose; L-Fucose 1-phosphate; L-Rhamnono-1,4-lactone; GDP-6-deoxy-D-mannose; beta-D-Fructose 2-phosphate; 2-Dehydro-3-deoxy-L-fuconate; 2-Dehydro-3-deoxy-L-rhamnonate; (beta-D-Mannuronate)n; Oligouronide with 4-deoxy-alpha-L-erythro-hex-4-enopyranuronosyl group; ADP-mannose; 2-(alpha-D-Mannosyl)-3-phosphoglycerate; 2-O-(alpha-D-Mannosyl)-D-glycerate; L-Fucono-1,5-lactone; D-Allulose 6-phosphate; 2,4-Diketo-3-deoxy-L-fuconate; beta-L-Fucopyranose

Related pathways:
  Glycolysis / Gluconeogenesis; Galactose metabolism; Ascorbate and aldarate metabolism; Amino sugar and nucleotide sugar metabolism; Pyruvate metabolism
